Organism: Lotus japonicus
Source: MapMan bin assignment (MapMan store resource 543)

Aldose 6-phosphate reductase (1):
lotjagi3g1v0515500

Dehydrogenase (1):
lotjagi2g1v0151100

MapMan bin: Carbohydrate metabolism > sorbitol metabolism
Identifier: 3.5
Parent bin: Carbohydrate metabolism
Child terms with annotated genes: Carbohydrate metabolism > sorbitol metabolism > aldose 6-phosphate reductase (1); Carbohydrate metabolism > sorbitol metabolism > sorbitol dehydrogenase (1)
